A KEGG organism pathway
Organism: Nitrospira sp. KM1 (Prokaryotes > Bacteria > Nitrospirota > Nitrospira)
Genes are placed on KEGG's reference pathway by orthology. The organism may not use every step.
Only part of this genome's gene assignments is listed here.

[Reaction sequence 1]
(1) Pyruvate => (S)-2-Acetolactate. (S)-2-Acetolactate + CO2 <=> 2 Pyruvate (R00226, EC 2.2.1.6). Catalysed by acetolactate synthase I/II/III large subunit: W02_07530, ilvI (W02_32590); acetolactate synthase I/III small subunit: ilvH (W02_32600).
(2) (S)-2-Acetolactate <=> 3-Hydroxy-3-methyl-2-oxobutanoic acid (R05071, EC 1.1.1.86). Catalysed by ketol-acid reductoisomerase: ilvC (W02_32610).
(3) 3-Hydroxy-3-methyl-2-oxobutanoic acid <=> (R)-2,3-Dihydroxy-3-methylbutanoate. (R)-2,3-Dihydroxy-3-methylbutanoate + NADP+ <=> 3-Hydroxy-3-methyl-2-oxobutanoic acid + NADPH + H+ (R04440, EC 1.1.1.86). Catalysed by ketol-acid reductoisomerase: ilvC.
  Alternative to steps 2-3: (S)-2-Acetolactate => (R)-2,3-Dihydroxy-3-methylbutanoate. (R)-2,3-Dihydroxy-3-methylbutanoate + NADP+ <=> (S)-2-Acetolactate + NADPH + H+ (R04439, EC 1.1.1.86). Catalysed by ketol-acid reductoisomerase: ilvC.
(4) (R)-2,3-Dihydroxy-3-methylbutanoate => 3-Methyl-2-oxobutanoic acid. (R)-2,3-Dihydroxy-3-methylbutanoate <=> 3-Methyl-2-oxobutanoic acid + H2O (R04441, EC 4.2.1.9). Catalysed by dihydroxy-acid dehydratase: ilvD (W02_15910).
(5) 3-Methyl-2-oxobutanoic acid => L-Valine. L-Valine + 2-Oxoglutarate <=> 3-Methyl-2-oxobutanoic acid + L-Glutamate (R01214, EC 2.6.1.42). Catalysed by branched-chain amino acid aminotransferase: ilvE (W02_18810), ilvE (W02_33700).
(6) New starting compound: 2-Oxobutanoate => (S)-2-Aceto-2-hydroxybutanoate. Pyruvate + 2-Oxobutanoate <=> (S)-2-Aceto-2-hydroxybutanoate + CO2 (R08648, EC 2.2.1.6). Catalysed by acetolactate synthase I/II/III large subunit: W02_07530, ilvI; acetolactate synthase I/III small subunit: ilvH.
(7) (S)-2-Aceto-2-hydroxybutanoate <=> (R)-3-Hydroxy-3-methyl-2-oxopentanoate (R05069, EC 1.1.1.86). Catalysed by ketol-acid reductoisomerase: ilvC.
(8) (R)-3-Hydroxy-3-methyl-2-oxopentanoate <=> (R)-2,3-Dihydroxy-3-methylpentanoate. (R)-2,3-Dihydroxy-3-methylpentanoate + NADP+ <=> (R)-3-Hydroxy-3-methyl-2-oxopentanoate + NADPH + H+ (R05068, EC 1.1.1.86). Catalysed by ketol-acid reductoisomerase: ilvC.
(9) (R)-2,3-Dihydroxy-3-methylpentanoate => (S)-3-Methyl-2-oxopentanoic acid. (R)-2,3-Dihydroxy-3-methylpentanoate <=> (S)-3-Methyl-2-oxopentanoic acid + H2O (R05070, EC 4.2.1.9). Catalysed by dihydroxy-acid dehydratase: ilvD.
(10) (S)-3-Methyl-2-oxopentanoic acid => L-Isoleucine. L-Isoleucine + 2-Oxoglutarate <=> (S)-3-Methyl-2-oxopentanoic acid + L-Glutamate (R02199, EC 2.6.1.42). Catalysed by branched-chain amino acid aminotransferase: ilvE.

[Reaction sequence 2]
(1) 3-Methyl-2-oxobutanoic acid + Acetyl-CoA => alpha-Isopropylmalate. alpha-Isopropylmalate + CoA <=> Acetyl-CoA + 3-Methyl-2-oxobutanoic acid + H2O (R01213, EC 2.3.3.13). Catalysed by 2-isopropylmalate synthase: W02_21300, leuA (W02_32640).
(2) alpha-Isopropylmalate <=> (2R,3S)-3-Isopropylmalate. alpha-Isopropylmalate <=> 2-Isopropylmaleate + H2O (R03968, EC 4.2.1.33). Catalysed by 3-isopropylmalate/(R)-2-methylmalate dehydratase large subunit: leuC (W02_23350); 3-isopropylmalate/(R)-2-methylmalate dehydratase small subunit: leuD (W02_23360). Then: (2R,3S)-3-Isopropylmalate <=> 2-Isopropylmaleate + H2O (R04001, EC 4.2.1.33). Catalysed by 3-isopropylmalate/(R)-2-methylmalate dehydratase large subunit: leuC; 3-isopropylmalate/(R)-2-methylmalate dehydratase small subunit: leuD.
(3) (2R,3S)-3-Isopropylmalate => 4-Methyl-2-oxopentanoate. (2R,3S)-3-Isopropylmalate + NAD+ <=> (2S)-2-Isopropyl-3-oxosuccinate + NADH + H+ (R04426, EC 1.1.1.85). Catalysed by 3-isopropylmalate dehydrogenase: leuB (W02_32660). Then: 4-Methyl-2-oxopentanoate + CO2 <=> (2S)-2-Isopropyl-3-oxosuccinate (R01652). Non-enzymatic.

[Reaction sequence 3 (genes listed for only part of it)]
(1) Pyruvate => (R)-2-Methylmalate. Reaction R07399.
(2) (R)-2-Methylmalate => 2-Methylmaleate. (R)-2-Methylmalate <=> 2-Methylmaleate + H2O (R03896, EC 4.2.1.35). Catalysed by 3-isopropylmalate/(R)-2-methylmalate dehydratase large subunit: leuC; 3-isopropylmalate/(R)-2-methylmalate dehydratase small subunit: leuD.
(3) 2-Methylmaleate => D-erythro-3-Methylmalate. 2-Methylmaleate + H2O <=> D-erythro-3-Methylmalate (R03898, EC 4.2.1.35). Catalysed by 3-isopropylmalate/(R)-2-methylmalate dehydratase large subunit: leuC; 3-isopropylmalate/(R)-2-methylmalate dehydratase small subunit: leuD.
(4) D-erythro-3-Methylmalate => 2-Oxobutanoate. 2-Oxobutanoate + CO2 + NADH + H+ <=> D-erythro-3-Methylmalate + NAD+ (R00994, EC 1.1.1.85). Catalysed by 3-isopropylmalate dehydrogenase: leuB.

[Further reactions]
  L-Threonine => 2-Oxobutanoate. L-Threonine <=> 2-Oxobutanoate + Ammonia (R00996, EC 4.3.1.19). Catalysed by threonine dehydratase: srr (W02_09460).
  L-Leucine <=> 4-Methyl-2-oxopentanoate. L-Leucine + 2-Oxoglutarate <=> 4-Methyl-2-oxopentanoate + L-Glutamate (R01090, EC 2.6.1.42). Catalysed by branched-chain amino acid aminotransferase: ilvE.

This pathway is Valine, leucine and isoleucine biosynthesis - Nitrospira sp. KM1.
KEGG pathway nif00290
Class: Metabolism > Amino acid metabolism

[Modules complete in this genome]
  Valine/isoleucine biosynthesis, pyruvate => valine / 2-oxobutanoate => isoleucine (M00019)
  Isoleucine biosynthesis, threonine => 2-oxobutanoate => isoleucine (M00570)
  Leucine biosynthesis, 2-oxoisovalerate => 2-oxoisocaproate (M00432)
